UMP biosynthesis via salvage pathway in Clostridium collagenovorans DSM 3089

Class: Pyrimidine metabolism. Proteins placed by automatic annotation (unreviewed entries).

Sub-pathway: UMP from uracil
Step 1 of 1: uracil phosphoribosyltransferase (EC 2.4.2.9). Genes: upp (SAMN02745196_01515, A0A1M5W2V6)
  UMP + diphosphate = 5-phospho-alpha-D-ribose 1-diphosphate + uracil [RHEA:13017]

Sub-pathway: UMP from uridine
Step 1 of 1: uridine/cytidine kinase (EC 2.7.1.48). Genes: udk (SAMN02745196_00253, A0A1M5SPN1)
  uridine + ATP = UMP + ADP + H(+) [RHEA:16825]
  cytidine + ATP = CMP + ADP + H(+) [RHEA:24674]
